Redox homeostasis > glutathione-based redox regulation > glutathione biosynthesis
Fragaria vesca, MapMan bin assignment (PLAZA 5.0)

Identifier: 10.3.1
Parent bin: Redox homeostasis > glutathione-based redox regulation
Child terms with annotated genes: Redox homeostasis > glutathione-based redox regulation > glutathione biosynthesis > gamma-glutamyl:cysteine ligase (1); Redox homeostasis > glutathione-based redox regulation > glutathione biosynthesis > glutathione synthetase (GS) (1)

Redox homeostasis > glutathione-based redox regulation > glutathione biosynthesis > gamma-glutamyl:cysteine ligase (1):
- FvH4_5g02350

Redox homeostasis > glutathione-based redox regulation > glutathione biosynthesis > glutathione synthetase (GS) (1):
- FvH4_6g05260
